Porphyrin and chlorophyll metabolism in Hyphomicrobium sp. (strain MC1)
Subsystem of Path2Models BMID000000141184, a genome-scale metabolic model of Hyphomicrobium sp. (strain MC1). It holds 50 reactions and 70 genes.
The model assigns no subsystems; reactions are grouped by the KEGG pathway of their KEGG reaction, so a group may be only a fragment of its pathway. Arrows are two-way because the pipeline did not curate directions.

1. succinyl-CoA:glycine C-succinyltransferase (decarboxylating) (MNXR628_i), EC 2.3.1.37
   H(+) + glycine + succinyl-CoA(5-) ⇌ CoA + CO(2) + 5-aminolevulinate  (intracellular)
   Genes: HYPMC_2777

2. 5-aminolevulinate hydro-lyase (adding 5-aminolevulinate and cyclizing; porphobilinogen-forming) (MNXR4380_i), EC 4.2.1.24
   H(+) + 2 H2O + porphobilinogen(1-) ⇌ 2 5-aminolevulinate  (intracellular)
   Genes: HYPMC_2782 or MetaCyc_GJ7O_2790_MONOMER

3. (S)-4-Amino-5-oxopentanoate 4,5-aminomutase (MNXR2422_i), EC 5.4.3.8
   5-aminolevulinate ⇌ (S)-4-amino-5-oxopentanoic acid zwitterion  (intracellular)
   Genes: MetaCyc_GJ7O_2765_MONOMER

4. L-glutamate-semialdehyde: NADP+ oxidoreductase(L-glutamyl-tRNA(Glu)-forming) (MNXR48203_i), EC 1.2.1.70
   H(+) + NADPH + L-glutamyl-tRNA(Glu) ⇌ (S)-4-amino-5-oxopentanoic acid zwitterion + NADP(+) + tRNA(Glu)  (intracellular)

5. R05812 (MNXR55165_i), EC 1.3.1.54
   H(+) + cobalt-precorrin-6A + NADPH ⇌ NADP(+) + cobalt-dihydro-precorrin 6  (intracellular)
   Genes: HYPMC_0692

6. precorrin-6Y:NADP+ oxidoreductase (MNXR32809_i), EC 1.3.1.54
   H(+) + H(+) + precorrin-6A + NADPH ⇌ NADP(+) + precorrin-6B  (intracellular)
   Genes: HYPMC_0692

7. S-Adenosyl-L-methionine:1-precorrin-6Y C5,15-methyltransferase (C-12-decarboxylating) (MNXR32100_i), EC 2.1.1.132
   2 H(+) + CO(2) + precorrin-8X(7-) + 2 S-adenosyl-L-homocysteine ⇌ 2 S-adenosyl-L-methionine + precorrin-6B  (intracellular)
   Genes: HYPMC_0693 or MetaCyc_GJ7O_691_MONOMER

8. coproporphyrinogen-III:S-adenosyl-L-methionine oxidoreductase(decarboxylating) (MNXR1273_i), EC 1.3.99.22
   2 CO(2) + 2 5'-deoxyadenosine + protoporphyrinogen(2-) + 2 L-methionine zwitterion ⇌ 2 S-adenosyl-L-methionine + coproporphyrinogen III(4-)  (intracellular)
   Genes: HYPMC_4707 or HYPMC_0909 or MetaCyc_GJ7O_4719_MONOMER

9. S-adenosyl-L-methionine:uroporphyrin-III C-methyltransferase (MNXR32574_i), EC 2.1.1.107
   H(+) + 2 S-adenosyl-L-homocysteine + dihydrosirohydrochlorin ⇌ 2 S-adenosyl-L-methionine + uroporphyrinogen III(8-)  (intracellular)
   Genes: HYPMC_0681 or HYPMC_1161 or HYPMC_2287 or HYPMC_3968

10. S-adenosyl-L-methionine:cobalt-factor-II C20-methyltransferase (MNXR59918_i), EC 2.1.1.151
   H(+) + S-adenosyl-L-homocysteine + cobalt-factor III ⇌ S-adenosyl-L-methionine + cobalt-sirohydrochlorin  (intracellular)
   Genes: HYPMC_0690

11. R05809 (MNXR30917_i), EC 2.1.1.131
   S-adenosyl-L-homocysteine + cobalt-precorrin 4 ⇌ S-adenosyl-L-methionine + cobalt-precorrin 3  (intracellular)
   Genes: HYPMC_0691

12. cobalt-precorrin-4 methyltransferase (MNXR30918_i), EC 2.1.1.133
   H(+) + S-adenosyl-L-homocysteine + cobalt-precorrin 5 ⇌ S-adenosyl-L-methionine + cobalt-precorrin 4  (intracellular)
   Genes: HYPMC_0695

13. S-adenosyl-L-methionine:precorrin-4 C20-methyltransferase (MNXR32098_i), EC 2.1.1.130
   H(+) + precorrin-3A(7-) + S-adenosyl-L-homocysteine ⇌ S-adenosyl-L-methionine + dihydrosirohydrochlorin  (intracellular)
   Genes: HYPMC_0690

14. S-adenosyl-L-methionine:precorrin-3B C17-methyltransferase (MNXR4114_i), EC 2.1.1.131
   2 H(+) + precorrin-4(8-) + S-adenosyl-L-homocysteine ⇌ precorrin-3B(7-) + S-adenosyl-L-methionine  (intracellular)
   Genes: HYPMC_0691

15. S-adenosyl-L-methionine:precorrin-4 C11 methyltransferase (MNXR4113_i), EC 2.1.1.133
   H(+) + precorrin-5(8-) + S-adenosyl-L-homocysteine ⇌ precorrin-4(8-) + S-adenosyl-L-methionine  (intracellular)
   Genes: HYPMC_0695 or MetaCyc_GJ7O_693_MONOMER

16. R05219 (MNXR4564_i), EC 2.1.1.152
   2 H(+) + precorrin-6A + S-adenosyl-L-homocysteine + acetate ⇌ precorrin-5(8-) + S-adenosyl-L-methionine + H2O  (intracellular)
   Genes: HYPMC_4271

17. S-adenosyl-L-methionine:cobalt-precorrin-5B (C1)-methyltransferase (MNXR60511_i), EC 2.1.1.195
   2 H(+) + S-adenosyl-L-homocysteine + cobalt-precorrin-6A ⇌ S-adenosyl-L-methionine + Cobalt-precorrin 5B  (intracellular)
   Genes: HYPMC_2286

18. cobalt-precorrin 5A acylhydrolase (MNXR60510_i), EC 3.7.1.12
   H(+) + acetaldehyde + Cobalt-precorrin 5B ⇌ 2 H(+) + H2O + cobalt-precorrin 5  (intracellular)
   Genes: HYPMC_0694

19. precorrin-3A,NADH:oxygen oxidoreductase (20-hydroxylating) (MNXR8364_i), EC 1.14.13.83
   H(+) + NADH(2-) + precorrin-3A(7-) + dioxygen ⇌ precorrin-3B(7-) + H2O + NAD(+)  (intracellular)
   Genes: HYPMC_0688

20. S-Adenosyl-L-methionine:uroporphyrin-III C-methyltransferase (MNXR32398_i), EC 1.3.1.76, 2.1.1.107
   H(+) + NADH(2-) + sirohydrochlorin ⇌ NAD(+) + dihydrosirohydrochlorin  (intracellular)
   Genes: HYPMC_0681 or HYPMC_1161 or HYPMC_3968

21. Uroporphyrinogen-III carboxy-lyase (MNXR5288_i), EC 4.1.1.37
   4 H(+) + uroporphyrinogen III(8-) ⇌ 4 CO(2) + coproporphyrinogen III(4-)  (intracellular)
   Genes: HYPMC_4557 or MetaCyc_GJ7O_4570_MONOMER

22. Coproporphyrinogen:oxygen oxidoreductase(decarboxylating) (MNXR1272_i), EC 1.3.3.3
   2 H(+) + dioxygen + coproporphyrinogen III(4-) ⇌ 2 CO(2) + 2 H2O + protoporphyrinogen(2-)  (intracellular)
   Genes: HYPMC_0909 or HYPMC_4707 or MetaCyc_GJ7O_910_MONOMER

23. Uroporphyrinogen I carboxy-lyase (MNXR5289_i), EC 4.1.1.37
   4 H(+) + uroporphyrinogen I ⇌ 4 CO(2) + coproporphyrinogen I  (intracellular)
   Genes: HYPMC_4557 or MetaCyc_GJ7O_4570_MONOMER

24. L-threonine-O-3-phosphate carboxy-lyase (MNXR5061_i), EC 4.1.1.81
   H(+) + O-phosphonato-L-threonine(2-) ⇌ CO(2) + (R)-1-ammoniopropan-2-yl phosphate(1-)  (intracellular)
   Genes: MetaCyc_GJ7O_2284_MONOMER

25. adenosylcobyric acid:(R)-1-aminopropan-2-yl phosphate ligase (MNXR469_i), EC 6.3.1.10
   H(+) + ADP + adenosylcobinamide phosphate(1-) + phosphate ⇌ (R)-1-ammoniopropan-2-yl phosphate(1-) + ATP + adenosylcobyrate  (intracellular)
   Genes: HYPMC_0682 or HYPMC_2282 or MetaCyc_GJ7O_679_MONOMER

26. R05225 (MNXR36170_i), EC 6.3.5.10
   4 H(+) + 4 ADP + adenosylcobyrate + 4 L-glutamate + 4 phosphate ⇌ adenosylcob(III)yrinate a,c-diamide + 4 H2O + 4 ATP + 4 L-glutamine zwitterion  (intracellular)
   Genes: HYPMC_0683 or HYPMC_2290 or MetaCyc_GJ7O_680_MONOMER or MetaCyc_GJ7O_2292_MONOMER

27. ATP:cob(I)yrinic acid-a,c-diamide Cobeta-adenosyltransferase (MNXR55175_i), EC 2.5.1.17
   H(+) + ATP + Cob(I)yrinate a,c diamide ⇌ adenosylcob(III)yrinate a,c-diamide + triphosphate(4-)  (intracellular)
   Genes: HYPMC_0684

28. ATP:cobinamide Cobeta-adenosyltransferase (MNXR1053_i), EC 2.5.1.17
   H(+) + cob(I)inamide + ATP ⇌ triphosphate(4-) + adenosylcobinamide  (intracellular)
   Genes: HYPMC_0684 or MetaCyc_GJ7O_681_MONOMER or MetaCyc_GJ7O_4902_MONOMER

29. R05221 (MNXR495_i), EC 2.7.1.156
   H(+) + ADP + adenosylcobinamide phosphate(1-) ⇌ ATP + adenosylcobinamide  (intracellular)
   Genes: HYPMC_0685

30. R06558 (MNXR60183_i), EC 2.7.1.156
   H(+) + GTP + adenosylcobinamide ⇌ H(+) + GDP(2-) + adenosylcobinamide phosphate(1-)  (intracellular)
   Genes: HYPMC_0685

31. R05222 (MNXR356_i), EC 2.7.7.62
   H(+) + GTP + adenosylcobinamide phosphate(1-) ⇌ diphosphate(3-) + adenosylcobinamide-GDP  (intracellular)
   Genes: HYPMC_0685 or MetaCyc_GJ7O_682_MONOMER

32. R05223 (MNXR496_i), EC 2.7.8.26
   H(+) + GMP(3-) + adenosylcobalamin ⇌ adenosylcobinamide-GDP + alpha-ribazole  (intracellular)
   Genes: HYPMC_3813 or MetaCyc_GJ7O_3821_MONOMER

33. R04594 (MNXR4671_i), EC 3.1.3.73
   alpha-ribazole + phosphate ⇌ alpha-ribazole 5'-phosphate(2-) + H2O  (intracellular)

34. Nicotinate-nucleotide:dimethylbenzimidazole phospho-D-ribosyltransferase (MNXR3837_i), EC 2.4.2.21
   H(+) + alpha-ribazole 5'-phosphate(2-) + nicotinate ⇌ 5,6-dimethylbenzimidazole + nicotinate beta-D-ribonucleotide  (intracellular)
   Genes: HYPMC_2281 or HYPMC_3814 or MetaCyc_GJ7O_2283_MONOMER or MetaCyc_GJ7O_3822_MONOMER

35. protoheme IX farnesyltransferase (MNXR55622_i), EC 2.5.1.-
   H2O + heme b + Farnesyl diphosphate ⇌ diphosphate(3-) + ferroheme o  (intracellular)
   Genes: HYPMC_4184 or MetaCyc_GJ7O_4194_MONOMER

36. R07412 (MNXR2936_i)
   ferroheme o ⇌ heme a  (intracellular)
   Genes: HYPMC_2612

37. L-glutamate:tRNA(Glu) ligase (AMP-forming) (MNXR48752_i), EC 6.1.1.17, 6.1.1.24
   ATP + L-glutamate + tRNA(Glu) ⇌ diphosphate(3-) + AMP + L-glutamyl-tRNA(Glu)  (intracellular)
   Genes: HYPMC_2215 or HYPMC_2857 or MetaCyc_GJ7O_2217_MONOMER or MetaCyc_GJ7O_2867_MONOMER or MetaCyc_GJ7O_4728_MONOMER

38. adenosylcobyric acid:(R)-1-aminopropan-2-ol ligase (ADP-forming) (MNXR468_i), EC 6.3.1.10
   H(+) + adenosylcobinamide + ADP + phosphate ⇌ (2R)-2-hydroxypropylammonium + ATP + adenosylcobyrate  (intracellular)
   Genes: HYPMC_0682 or HYPMC_2282

39. adenosylcobinamide amidohydrolase (MNXR494_i), EC 3.5.1.90
   H2O + adenosylcobinamide ⇌ (2R)-2-hydroxypropylammonium + adenosylcobyrate  (intracellular)
   Genes: HYPMC_0682 or HYPMC_2282

40. ATP:cob(I)alamin Co-beta-adenosyltransferase (MNXR39725_i), EC 2.5.1.17
   H(+) + ATP + cob(I)alamin ⇌ triphosphate(4-) + adenosylcobalamin  (intracellular)
   Genes: MetaCyc_GJ7O_681_MONOMER or MetaCyc_GJ7O_4902_MONOMER

41. R05224 (MNXR36169_i), EC 6.3.5.9
   2 H2O + 2 ATP + 2 L-glutamine zwitterion + hydrogenobyrinate ⇌ 2 H(+) + 2 ADP + 2 L-glutamate + 2 phosphate + hydrogenobyrinate a,c-diamide  (intracellular)
   Genes: HYPMC_0696 or MetaCyc_GJ7O_694_MONOMER or MetaCyc_GJ7O_1028_MONOMER or MetaCyc_GJ7O_1974_MONOMER

42. cobyrinate:L-glutamine amido-ligase (ADP-forming) (MNXR36227_i), EC 6.3.5.11
   2 H(+) + 2 ADP + 2 L-glutamate + 2 phosphate + cob(II)yrinic acid a,c diamide(4-) ⇌ cob(II)yrinate(6-) + 2 H2O + 2 ATP + 2 L-glutamine zwitterion  (intracellular)
   Genes: HYPMC_0696

43. R05814 (MNXR55166_i), EC 5.4.1.2
   cob(II)yrinate(6-) ⇌ cobalt-precorrin-8X  (intracellular)
   Genes: HYPMC_0689

44. hydrogenobyrinic-acid-a,c-diamide:cobalt cobalt-ligase (ADP-forming) (MNXR55153_i), EC 6.6.1.2
   H2O + ATP + Co(2+) + hydrogenobyrinate a,c-diamide ⇌ 3 H(+) + ADP + phosphate + cob(II)yrinic acid a,c diamide(4-)  (intracellular)
   Genes: HYPMC_0687 or HYPMC_4412 or HYPMC_4413 or MetaCyc_GJ7O_685_MONOMER or MetaCyc_GJ7O_4424_MONOMER or MetaCyc_GJ7O_4425_MONOMER

45. protoporphyrinogen-IX:oxygen oxidoreductase (MNXR56673_i), EC 1.3.3.4
   3 hydrogen peroxide + Protoporphyrin ⇌ protoporphyrinogen(2-) + 3 dioxygen  (intracellular)
   Genes: MetaCyc_GJ7O_4569_MONOMER

46. Hydroxymethylbilane hydro-lyase(cyclizing) (MNXR5287_i), EC 4.2.1.75
   H2O + uroporphyrinogen III(8-) ⇌ preuroporphyrinogen(8-)  (intracellular)
   Genes: HYPMC_4817

47. porphobilinogen:(4-[2-carboxyethyl]-3-[carboxymethyl]pyrrol-2-yl)methyltransferase (hydrolysing) (MNXR2980_i), EC 2.5.1.61, 4.2.1.24, 4.3.1.8
   H2O + 4 porphobilinogen(1-) ⇌ 4 NH4(+) + preuroporphyrinogen(8-)  (intracellular)
   Genes: HYPMC_4816

48. protoheme ferro-lyase (protoporphyrin-forming) (MNXR55401_i), EC 4.99.1.1
   2 H(+) + heme b ⇌ Fe(2+) + Protoporphyrin  (intracellular)
   Genes: HYPMC_0736 or MetaCyc_GJ7O_733_MONOMER

49. S-Adenosyl-L-methionine:uroporphyrin-III C-methyltransferase (MNXR55914_i), EC 4.99.1.4
   H(+) + 2 H(+) + siroheme ⇌ Fe(2+) + sirohydrochlorin  (intracellular)
   Genes: HYPMC_0681 or HYPMC_1161 or HYPMC_3968 or MetaCyc_GJ7O_1164_MONOMER

50. Precorrin 8X 11,12-methylmutase (MNXR32101_i), EC 5.4.1.2
   H(+) + precorrin-8X(7-) ⇌ hydrogenobyrinate  (intracellular)
   Genes: HYPMC_0689 or MetaCyc_GJ7O_687_MONOMER